EMBL GEMs Caldanaerobius fijiensis DSM 17918: Membrane Lipid Metabolism
Organism: Caldanaerobius fijiensis DSM 17918
33 reactions and 8 genes.
The model file names no subsystems; reactions are grouped by the subsystem or pathway that their identifiers have in BiGG, VMH, KEGG or MetaCyc, so a group may be only a fragment of its pathway.

reaction | equation | compartment | EC | gene rule | PMID
Acyl-CoA dehydrogenase (dodecanoyl-CoA) | Dodecanoyl-CoA (n-C12:0CoA) + FAD -> Trans-Dodec-2-enoyl-CoA + FADH2 | cytosol | 1.3.99.3 | - | -
3-hydroxyacyl-CoA dehydratase (3-hydroxydodecanoyl-CoA) | (S)-3-Hydroxydodecanoyl-CoA <-> Trans-Dodec-2-enoyl-CoA + H2O | cytosol | 4.2.1.74 | - | -
Acyl-CoA dehydrogenase (tetradecanoyl-CoA) | FAD + Tetradecanoyl-CoA (n-C14:0CoA) <-> FADH2 + Trans-Tetradec-2-enoyl-CoA | cytosol | 1.3.99.3 | - | -
3-cis-2-trans-enoyl-CoA isomerase | Tetradecenoyl-CoA (n-C14:1CoA) <-> Trans-Tetradec-2-enoyl-CoA | cytosol | 5.3.3.8 | WP_073346288.1 | -
Acyl-CoA dehydrogenase (octadecanoyl-CoA) | FAD + Stearoyl-CoA (n-C18:0CoA) <-> FADH2 + Trans-Octadec-2-enoyl-CoA | cytosol | - | - | -
3-cis-2-trans-enoyl-CoA isomerase | Octadecenoyl-CoA (n-C18:1CoA) <-> Trans-Octadec-2-enoyl-CoA | cytosol | 5.3.3.8 | WP_073346288.1 | -
3-cis-2-trans-enoyl-CoA isomerase | Hexadecenoyl-CoA (n-C16:1CoA) <-> Trans-Hexadec-2-enoyl-CoA | cytosol | 5.3.3.8 | WP_073346288.1 | -
3-hydroxyacyl-CoA dehydrogenase (3-oxododecanoyl-CoA) | (S)-3-Hydroxydodecanoyl-CoA + NAD+ -> 3-Oxododecanoyl-CoA + H+ + NADH | cytosol | 1.1.1.35 | WP_073346288.1 | -
Acetyl-CoA C-acyltransferase (decanoyl-CoA) (r) | 3-Oxododecanoyl-CoA + CoA -> Acetyl-CoA + Decanoyl-CoA (n-C10:0CoA) | cytosol | 2.3.1.9 | WP_073341112.1 | -
Acetyl-CoA C-acetyltransferase | 2 Acetyl-CoA <-> Acetoacetyl-CoA + CoA | cytosol | 2.3.1.9 | WP_073341112.1 | -
Acetyl-CoA C-acyltransferase (butanoyl-CoA) (r) | Acetyl-CoA + Butanoyl-CoA <-> 3-Oxohexanoyl-CoA + CoA | cytosol | 2.3.1.9 | WP_073341112.1 | -
3-hydroxyacyl-CoA dehydrogenase (3-oxohexanoyl-CoA) | 3-Oxohexanoyl-CoA + H+ + NADH <-> (S)-3-Hydroxyhexanoyl-CoA + NAD+ | cytosol | 1.1.1.35 | - | -
3-hydroxyacyl-CoA dehydrogenase (3-oxohexanoyl-CoA) | (S)-3-Hydroxyhexanoyl-CoA + NAD+ -> 3-Oxohexanoyl-CoA + H+ + NADH | cytosol | 1.1.1.35 | WP_073346288.1 | -
Acetyl-CoA C-acyltransferase (hexanoyl-CoA) (r) | Acetyl-CoA + Hexanoyl-CoA (n-C6:0CoA) <-> 3-Oxooctanoyl-CoA + CoA | cytosol | 2.3.1.9 | WP_073341112.1 | -
3-hydroxyacyl-CoA dehydrogenase (3-oxooctanoyl-CoA) | 3-Oxooctanoyl-CoA + H+ + NADH <-> (S)-3-Hydroxyoctanoyl-CoA + NAD+ | cytosol | 1.1.1.35 | - | -
3-hydroxyacyl-CoA dehydrogenase (3-oxooctanoyl-CoA) | (S)-3-Hydroxyoctanoyl-CoA + NAD+ -> 3-Oxooctanoyl-CoA + H+ + NADH | cytosol | 1.1.1.35 | WP_073346288.1 | -
Acetyl-CoA C-acyltransferase (octanoyl-CoA) (r) | Acetyl-CoA + Octanoyl-CoA (n-C8:0CoA) <-> 3-Oxodecanoyl-CoA + CoA | cytosol | 2.3.1.9 | WP_073341112.1 | -
3-hydroxyacyl-CoA dehydrogenase (3-oxodecanoyl-CoA) | 3-Oxodecanoyl-CoA + H+ + NADH <-> (S)-3-Hydroxydecanoyl-CoA + NAD+ | cytosol | 1.1.1.35 | - | -
3-hydroxyacyl-CoA dehydrogenase (3-oxodecanoyl-CoA) | (S)-3-Hydroxydecanoyl-CoA + NAD+ -> 3-Oxodecanoyl-CoA + H+ + NADH | cytosol | 1.1.1.35 | WP_073346288.1 | -
Acetyl-CoA C-acyltransferase (dodecanoyl-CoA) (r) | Acetyl-CoA + Dodecanoyl-CoA (n-C12:0CoA) <-> 3-Oxotetradecanoyl-CoA + CoA | cytosol | 2.3.1.9 | WP_073341112.1 | -
3-hydroxyacyl-CoA dehydrogenase (3-oxotetradecanoyl-CoA) | 3-Oxotetradecanoyl-CoA + H+ + NADH <-> (S)-3-Hydroxytetradecanoyl-CoA + NAD+ | cytosol | 1.1.1.35 | - | -
3-hydroxyacyl-CoA dehydrogenase (3-oxotetradecanoyl-CoA) | (S)-3-Hydroxytetradecanoyl-CoA + NAD+ -> 3-Oxotetradecanoyl-CoA + H+ + NADH | cytosol | 1.1.1.35 | WP_073346288.1 | -
Acetyl-CoA C-acyltransferase (tetradecanoyl-CoA) (r) | Acetyl-CoA + Tetradecanoyl-CoA (n-C14:0CoA) <-> 3-Oxohexadecanoyl-CoA + CoA | cytosol | 2.3.1.9 | WP_073341112.1 | -
3-hydroxyacyl-CoA dehydrogenase (3-oxohexadecanoyl-CoA) | 3-Oxohexadecanoyl-CoA + H+ + NADH <-> (S)-3-Hydroxyhexadecanoyl-CoA + NAD+ | cytosol | 1.1.1.35 | - | -
3-hydroxyacyl-CoA dehydrogenase (3-oxohexadecanoyl-CoA) | (S)-3-Hydroxyhexadecanoyl-CoA + NAD+ -> 3-Oxohexadecanoyl-CoA + H+ + NADH | cytosol | 1.1.1.35 | WP_073346288.1 | -
Acetyl-CoA carboxylase | Acetyl-CoA + ATP + Bicarbonate -> ADP + H+ + Malonyl-CoA + Phosphate | cytosol | 6.4.1.2 | WP_073343094.1 and WP_073343102.1 | -
Malonyl-CoA-ACP transacylase | Acyl carrier protein + Malonyl-CoA <-> CoA + Malonyl-[acyl-carrier protein] | cytosol | 2.3.1.86 | WP_073345924.1 and WP_073345929.1 | -
Beta-ketoacyl-ACP synthase | Acetyl-ACP + H+ + Malonyl-[acyl-carrier protein] -> Acyl carrier protein + Acetoacetyl-ACP + CO2 | cytosol | 2.3.1.86 | WP_073345931.1 or WP_084111299.1 | -
Acetyl-CoA ACP transacylase | Acyl carrier protein + Acetyl-CoA <-> Acetyl-ACP + CoA | cytosol | 2.3.1.86 | WP_073345931.1 or WP_084111299.1 | -
Beta-ketoacyl-ACP synthase (2) | Acetyl-CoA + H+ + Malonyl-[acyl-carrier protein] -> Acetoacetyl-ACP + CO2 + CoA | cytosol | 2.3.1.180 | WP_073345931.1 or WP_084111299.1 | -
Malonyl-ACP decarboxylase | H+ + Malonyl-[acyl-carrier protein] -> Acetyl-ACP + CO2 | cytosol | 4.1.1.87 | WP_073345931.1 or WP_084111299.1 | -
3-hydroxyacyl-CoA dehydrogenase (3-oxooctadecanoyl-CoA), peroxisomal | 3-Oxooctadecanoyl-CoA + H+ + NADH <-> (S)-3-Hydroxyoctadecanoyl-CoA + NAD+ | cytosol | 1.1.1.35 | - | -
3-hydroxyacyl-CoA dehydrogenase (3-oxooctadecanoyl-CoA) | (S)-3-Hydroxyoctadecanoyl-CoA + NAD+ -> 3-Oxooctadecanoyl-CoA + H+ + NADH | cytosol | 1.1.1.35 | WP_073346288.1 | -

Genes: WP_073341112.1, WP_073343094.1, WP_073343102.1, WP_073345931.1, WP_084111299.1, WP_073346288.1, WP_073345924.1, WP_073345929.1